Fe-Mo cofactor biosynthesis in Kyrpidia spormannii

Class: Cofactor biosynthesis. Proteins placed by automatic annotation (unreviewed entries).

Other members. Genes: CVV65_08130 (A0A2K8N6C7), nifB (CVV65_08090, A0A2K8N7U5)
